Glyoxylate cycle in Phialophora macrospora

Class: Carbohydrate metabolism. Proteins placed by automatic annotation (unreviewed entries).

Sub-pathway: (S)-malate from isocitrate
Step 2 of 2: malate synthase (EC 2.3.3.9). Genes: PV04_03859 (A0A0D2GHH1)
  glyoxylate + acetyl-CoA + H2O = (S)-malate + CoA + H(+) [RHEA:18181]
